# Caprolactam degradation - Caballeronia sp. SBC2
KEGG pathway caba00930
Organism: Caballeronia sp. SBC2 (Prokaryotes > Bacteria > Betaproteobacteria > Caballeronia)
Genes are placed on KEGG's reference pathway by orthology. The organism may not use every step.
Class: Metabolism > Xenobiotics biodegradation and metabolism

## Reactions
  epsilon-Caprolactone => 6-Hydroxyhexanoic acid. epsilon-Caprolactone + H2O <=> 6-Hydroxyhexanoic acid (R03751, EC 3.1.1.17, 3.1.1.83). Catalysed by gluconolactonase: gnl_1 (SBC2_61990), gnl_2 (SBC2_68730), gnl_3 (SBC2_71760), gnl_4 (SBC2_80490); epsilon-lactone hydrolase: aes_1 (SBC2_03610), mlhB (SBC2_64000), aes_5 (SBC2_69740), aes_6 (SBC2_76110).
  6-Hydroxyhexanoic acid => Adipate semialdehyde. 6-Hydroxyhexanoic acid + NADP+ <=> Adipate semialdehyde + NADPH + H+ (R05231, EC 1.1.1.2). Catalysed by alcohol dehydrogenase (NADP+): SBC2_37080.
  Adipyl-CoA => 5-Carboxy-2-pentenoyl-CoA. Adipyl-CoA + FAD <=> 5-Carboxy-2-pentenoyl-CoA + FADH2 (R06943, EC 1.3.99.-). Catalysed by acyl-CoA dehydrogenase: SBC2_29670, acrC (SBC2_50390).
  5-Carboxy-2-pentenoyl-CoA => (3S)-3-Hydroxyadipyl-CoA. 5-Carboxy-2-pentenoyl-CoA + H2O <=> (3S)-3-Hydroxyadipyl-CoA (R06942, EC 4.2.1.17). Catalysed by enoyl-CoA hydratase: echA8_1 (SBC2_31310).
  Cyclohexyl isocyanide => N-Cyclohexylformamide. N-Cyclohexylformamide <=> Cyclohexyl isocyanide + H2O (R05771, EC 4.2.1.103). Catalysed by cyclohexyl-isocyanide hydratase: inhA_2 (SBC2_66130).
  Cyclohexane => Cyclohexanol. Cyclohexane + Oxygen + NADH + H+ <=> Cyclohexanol + NAD+ + H2O (R06945, EC 1.14.15.3). Catalysed by alkane 1-monooxygenase: SBC2_71350.
